Amino acids and related molecules in Paraglaciecola polaris LMG 21857
Subsystem of EMBL GEMs Paraglaciecola polaris LMG 21857, a genome-scale metabolic model of Paraglaciecola polaris LMG 21857. It holds 11 reactions and 5 genes.
The model file names no subsystems; reactions are grouped by the subsystem or pathway that their identifiers have in BiGG, VMH, KEGG or MetaCyc, so a group may be only a fragment of its pathway.

1. Dihydroxy acid dehydratase  2 3 dihydroxy 3 methylpentanoate
   (R)-2,3-Dihydroxy-3-methylpentanoate -> H2O + R 2 Oxo 3 methylpentanoate  (cytosol)

2. Isoleucine dehydrogenase, EC 1.4.1.20, 1.4.1.9
   H2O + L-Isoleucine + Nicotinamide adenine dinucleotide <-> H+ + Nicotinamide adenine dinucleotide - reduced + Ammonium + R 2 Oxo 3 methylpentanoate  (cytosol)
   Genes: WP_007105120.1

3. Ornithine carbamoyltransferase, EC 2.1.3.3
   Carbamoyl phosphate + L Ornithine <-> L-Citrulline + H+ + Phosphate  (cytosol)
   Genes: WP_007104336.1

4. Ornithine transaminase, EC 2.6.1.13
   2-Oxoglutarate + L Ornithine -> L-Glutamate + L-Glutamate 5-semialdehyde  (cytosol)

5. Phosphoribosyl AMP cyclohydrolase, EC 3.5.4.19
   H+ + H2O + 1-(5-Phosphoribosyl)-AMP -> 1-(5-Phosphoribosyl)-5-[(5-phosphoribosylamino)methylideneamino]imidazole-4-carboxamide  (cytosol)
   Genes: WP_007106064.1

6. 5 deoxyribos 5 ylhomocysteinase, EC 4.4.1.21
   H2O + S-Ribosyl-L-homocysteine -> L-Homocysteine + D-Ribose  (cytosol)

7. O succinylhomoserine lyase  methanethiol, EC 4.2.99.9
   O-Succinyl-L-homoserine + Methanethiol -> H+ + L-Methionine + Succinate  (cytosol)

8. L methionine R oxide  H2O2
   Hydrogen peroxide + L-Methionine -> H2O + L methionine R oxide  (cytosol)
   Genes: WP_007105520.1

9. L methionine R oxide reductase  trdrd
   Reduced thioredoxin + L methionine R oxide -> H2O + L-Methionine + Oxidized thioredoxin  (cytosol)
   Genes: WP_007105520.1

10. L methionine S oxide reductase  H2O2
   Hydrogen peroxide + L-Methionine -> H2O + L Methionine S oxide  (cytosol)
   Genes: WP_007105671.1

11. L methionine S oxide reductase  trdrd, EC 1.8.4.13, 1.8.4.14
   Reduced thioredoxin + L Methionine S oxide -> H2O + L-Methionine + Oxidized thioredoxin  (cytosol)
   Genes: WP_007105671.1

Genes: WP_007105120.1, WP_007105520.1, WP_007105671.1, WP_007104336.1, WP_007106064.1